# Protein homeostasis > ubiquitin-proteasome system > ubiquitin-fold protein deconjugation > ubiquitin deconjugation > UBP deubiquitinase activities > deubiquitinase (UBP25)

Organism: Lotus japonicus
Source: MapMan bin assignment (PLAZA 5.0)

Genes assigned to this bin (1):
- Lj3g0014749

Identifier: 19.2.3.1.1.10
Parent bin: Protein homeostasis > ubiquitin-proteasome system > ubiquitin-fold protein deconjugation > ubiquitin deconjugation > UBP deubiquitinase activities
